Pentose and glucuronate interconversions - Candidatus Bodocaedibacter vickermanii
KEGG pathway pbal00040
Organism: Candidatus Bodocaedibacter vickermanii (Prokaryotes > Bacteria > Alphaproteobacteria > Bodocaedibacter)
Genes are placed on KEGG's reference pathway by orthology. The organism may not use every step.
Only part of this genome's gene assignments is listed here.
Class: Metabolism > Carbohydrate metabolism

## Reactions
- D-Ribulose 5-phosphate <=> D-Xylulose 5-phosphate (R01529, EC 5.1.3.1). Catalysed by ribulose-phosphate 3-epimerase: rpe (CPBP_00465).
